# Protein modification > phosphorylation > CAMK protein kinase superfamily > protein kinase (CDPK)

Organism: Tarenaya hassleriana
Source: MapMan bin assignment (PLAZA 5.0)

Genes assigned to this bin (35):
- THA.LOC104799109
- THA.LOC104799135
- THA.LOC104800436
- THA.LOC104800898
- THA.LOC104802201
- THA.LOC104804263
- THA.LOC104805913
- THA.LOC104806305
- THA.LOC104806427
- THA.LOC104807408
- THA.LOC104808324
- THA.LOC104809505
- THA.LOC104811200
- THA.LOC104811440
- THA.LOC104812969
- THA.LOC104813104
- THA.LOC104813866
- THA.LOC104814723
- THA.LOC104814809
- THA.LOC104815865
- THA.LOC104816325
- THA.LOC104816478
- THA.LOC104817857
- THA.LOC104818689
- THA.LOC104819177
- THA.LOC104819363
- THA.LOC104819695
- THA.LOC104819747
- THA.LOC104821328
- THA.LOC104823157
- THA.LOC104823380
- THA.LOC104824618
- THA.LOC104825240
- THA.LOC104826575
- THA.LOC104826956

Identifier: 18.4.5.4
Parent bin: Protein modification > phosphorylation > CAMK protein kinase superfamily
